Pyrimidine biosynthesis in Roseateles depolymerans KCTC 42856

Genome GCF_001483865.1 (Betaproteobacteria); 10 of 10 orthologous groups present.

- PyrB, Asparta (COG0540; Hte carbamoyltransferase, catalytic subunit): RD2015_RS20555 (WP_058937594.1, 320 aa)
- PyrC, Dihydroorotase (COG0418; EC 3.5.2.3): RD2015_RS05950 (WP_058934106.1, 344 aa)
  (S)-dihydroorotate + H2O = N-carbamoyl-L-aspartate + H(+)
- AllB, Dihydroorotase (COG0044; EC 3.5.2.3): RD2015_RS20550 (WP_058936506.1, 440 aa)
  (S)-dihydroorotate + H2O = N-carbamoyl-L-aspartate + H(+)
- PyrD, Dihydroorotate dehydrogenase (COG0167; EC 1.3.5.2): RD2015_RS09630 (WP_058934688.1, 346 aa)
  (S)-dihydroorotate + a quinone = orotate + a quinol
- PyrE, Orotate phosphoribosyltransferase (COG0461; EC 2.4.2.10): RD2015_RS23560 (WP_058936980.1, 231 aa)
  orotidine 5'-phosphate + diphosphate = orotate + 5-phospho-alpha-D-ribose 1-diphosphate
- PyrF, Orotidine-5'-phosphate decarboxylase (COG0284; EC 4.1.1.23): RD2015_RS00055 (WP_058933148.1, 233 aa), RD2015_RS23040 (WP_058936891.1, 287 aa)
  orotidine 5'-phosphate + H(+) = UMP + CO2
- Adk, Adenylate kinase (COG0563; EC 2.7.4.3): RD2015_RS16460 (WP_058935829.1, 219 aa)
  AMP + ATP = 2 ADP
- PyrH, Uridylate kinase (COG0528; EC 2.7.4.22): RD2015_RS07500 (WP_058934353.1, 236 aa)
  UMP + ATP = UDP + ADP
- Ndk, Nucleoside diphosphate kinase (COG0105; EC 2.7.4.6): RD2015_RS07380 (WP_058934334.1, 141 aa)
  (1) a ribonucleoside 5'-diphosphate + ATP = a ribonucleoside 5'-triphosphate + ADP. (2) a 2'-deoxyribonucleoside 5'-diphosphate + ATP = a 2'-deoxyribonucleoside 5'-triphosphate + ADP
- PyrG, CTP synthase (UTP-ammonia lyase) (COG0504; EC 6.3.4.2): RD2015_RS14110 (WP_058935434.1, 555 aa)
  UTP + L-glutamine + ATP + H2O = CTP + L-glutamate + ADP + phosphate + 2 H(+)
